EMBL GEMs Cyanobacterium aponinum PCC 10605: Folate Metabolism
Organism: Cyanobacterium aponinum PCC 10605
11 reactions and 10 genes.
The model file names no subsystems; reactions are grouped by the subsystem or pathway that their identifiers have in BiGG, VMH, KEGG or MetaCyc, so a group may be only a fragment of its pathway.

1. Glycolaldehyde dehydrogenase, EC 1.2.1.21
   Glycolaldehyde + H2O + NAD+ => Glycolate + 2 H+ + NADH  (cytosol)
   Genes: WP_015220115.1

2. 2-amino-4-hydroxy-6-hydroxymethyldihydropteridine diphosphokinase
   ATP + 2 Amino 4 hydroxy 6 hydroxymethyl 7 8 dihydropteridine => AMP + H+ + 2 Amino 4 hydroxy 6 hydroxymethyl 7 8 dihydropteridine diphosphate  (cytosol)
   Genes: WP_015219673.1

3. Dihydropteroate synthase, EC 2.5.1.15
   4-Aminobenzoate + 2 Amino 4 hydroxy 6 hydroxymethyl 7 8 dihydropteridine diphosphate => Dihydropteroate + Diphosphate  (cytosol)
   Genes: WP_015219673.1

4. Aminomethyltransferase, EC 2.1.2.10
   5-Formyltetrahydrofolate + H+ => H2O + 5,10-Methenyltetrahydrofolate  (cytosol)
   Genes: WP_015218460.1 or WP_015219953.1

5. Methenyltetrahydrofolate cyclohydrolase, EC 3.5.4.9
   H2O + 5,10-Methenyltetrahydrofolate <=> 10-Formyltetrahydrofolate + H+  (cytosol)
   Genes: WP_015219080.1

6. Formyltetrahydrofolate deformylase, EC 3.5.1.10
   10-Formyltetrahydrofolate + H2O => Formate + H+ + 5,6,7,8-Tetrahydrofolate  (cytosol)
   Genes: WP_015219989.1

7. Glycine Cleavage System, EC 2.1.2.10
   Glycine + NAD+ + 5,6,7,8-Tetrahydrofolate => CO2 + 5,10-Methylenetetrahydrofolate + NADH + Ammonium  (cytosol)
   Genes: WP_015218460.1 and WP_015219556.1 and WP_015220113.1 and WP_015221232.1

8. Methylenetetrahydrofolate dehydrogenase (NADP), EC 1.5.1.5
   5,10-Methylenetetrahydrofolate + NADP+ <=> 5,10-Methenyltetrahydrofolate + NADPH  (cytosol)
   Genes: WP_015219080.1

9. Tetrahydrofolate aminomethyltransferase, EC 2.1.2.10
   H2O + 5,10-Methenyltetrahydrofolate => 5-Formyltetrahydrofolate + H+  (cytosol)

10. 5 formethyltetrahydrofolate cyclo ligase, EC 6.3.3.2
   5-Formyltetrahydrofolate + ATP => ADP + 5,10-Methenyltetrahydrofolate + Phosphate  (cytosol)
   Genes: WP_015219953.1

11. 5 10 methylenetetrahydrofolatereductase  NADPH, EC 1.5.1.20
   2 H+ + 5,10-Methylenetetrahydrofolate + NADPH => 5-Methyltetrahydrofolate + NADP+  (cytosol)
   Genes: WP_015218027.1

Genes: WP_015219673.1, WP_015218460.1, WP_015219953.1, WP_015219989.1, WP_015220115.1, WP_015219556.1, WP_015220113.1, WP_015221232.1, WP_015219080.1, WP_015218027.1